Acetoin degradation in Priestia veravalensis

Class: Ketone degradation. Proteins placed by automatic annotation (unreviewed entries).

Other members. Genes: AS180_09675 (A0A0V8JM92)
